Disease: Joubert syndrome 35
Species: Mus musculus
Database: Rat Genome Database disease ontology annotations
Description: A Joubert syndrome that is characterized by brain malformations that result in developmental delay, oculomotor apraxia, and hypotonia and that has material basis in homozygous mutation in the ARL3 gene on chromosome 10q24.32.
Identifier: DOID:0061337
Synonyms: JBTS35
Parent terms: is a autosomal recessive disease; is a Joubert syndrome
Evidence codes: ISO sequence orthology

Genes annotated directly (1):
- Arl3 (ADP-ribosylation factor-like 3): ISO from OMIM; ISO from ClinVar PMID:25741868
